pyrimidine deoxyribonucleotides de novo biosynthesis II

Organism: Zea mays Oh43
Source: MaizeGDB_E2P2_Oh43 E2P2 pathway table (computationally predicted pathway/genome database)

Reaction steps:
1. formate + CTP + H+ => dCTP + CO2 + H2O (EC 1.1.98.6; RXN0-723)
   no enzyme is linked to this step in the database
2. H+ + H2O + dCTP => ammonium + dUTP (EC 3.5.4.13; DCTP-DEAM-RXN)
   no enzyme is linked to this step in the database
3. formate + UTP + H+ => dUTP + CO2 + H2O (EC 1.1.98.6; RXN0-724)
   no enzyme is linked to this step in the database
4. dUTP + H2O => H+ + dUMP + diphosphate (EC 3.6.1.23, 3.6.1.9; DUTP-PYROP-RXN)
   enzyme: dUTP diphosphatase, encoded by Zm00039ab052550
   follows step 2
5. a 5,10-methylenetetrahydrofolate + dUMP => dTMP + a 7,8-dihydrofolate (EC 2.1.1.45; THYMIDYLATESYN-RXN)
   enzyme: thymidylate synthase, encoded by Zm00039ab027620, Zm00039ab113300, Zm00039ab171730, Zm00039ab182040
6. ATP + dTMP => ADP + dTDP (EC 2.7.4.12, 2.7.4.13, 2.7.4.9; DTMPKI-RXN)
   no enzyme is linked to this step in the database
7. ATP + dTDP => ADP + dTTP (EC 2.7.4.6; DTDPKIN-RXN)
   enzyme: nucleoside-diphosphate kinase, encoded by Zm00039ab024040, Zm00039ab167900, Zm00039ab185000, Zm00039ab303800, Zm00039ab328620, Zm00039ab352920, Zm00039ab380130, Zm00039ab418970

Genes (13): Zm00039ab052550, Zm00039ab027620, Zm00039ab113300, Zm00039ab171730, Zm00039ab182040, Zm00039ab024040, Zm00039ab167900, Zm00039ab185000, Zm00039ab303800, Zm00039ab328620, Zm00039ab352920, Zm00039ab380130, Zm00039ab418970

Identifier: PWY-7187
Pathway class: Pyrimidine Deoxyribonucleotide De Novo Biosynthesis
Part of: superpathway of pyrimidine deoxyribonucleotides de novo biosynthesis (E. coli)
Linked pathways: dCTP -> pyrimidine deoxyribonucleotides de novo biosynthesis I
Evidence in the reference record: experimental
